Thymidylate biosynthesis in Promethearchaeota archaeon bin132

Genome GCA_020343655.1 (Asgardarchaeota); 4 of 7 orthologous groups present.

- NrdD, Anaerobic ribonucleoside-triphosphate reductase (COG1328; EC 1.1.98.6): JSV23_03535 (UCD02100.1, 711 aa), JSV23_04555 (UCD02289.1, 599 aa), JSV23_08375 (UCD00889.1, 661 aa)
- Dut, dUTP pyrophosphatase (dUTPase) (COG0756; EC 3.6.1.23): JSV23_02420 (UCD01895.1, 84 aa)
- ThyA, Thymidylate synthase (COG0207; EC 2.1.1.45): JSV23_00595 (UCD01556.1, 333 aa)
- Tmk, Thymidylate kinase (COG0125; EC 2.7.4.9): JSV23_00935 (UCD01620.1, 202 aa)
Not found in this genome: Dcd (COG0717), Dut2 (COG4508), ThyX (COG1351)
